Maackiain biosynthesis

Organism: Corchorus capsularis
Source: Plant Reactome R-CCP-1119395

Inferred computationally, by protein orthology, from the curated rice pathway; names of forms and residue numbers follow that pathway's proteins.

Parent pathway: Secondary metabolism

Steps:

Reaction 1: 2'-hydroxypseudobaptigenin+NADPH->(-)-sophorol+NADP+
Reaction: 2'-hydroxypseudobaptigenin + NADPH -> (-)-sophorol + NADP+
Compartment: cytosol
Enzyme or catalyst: 2'-hydroxyisoflavone reductase, 2'-hydroxyisoflavone reductase activity (EC 1.3.1.45)
Where:
  2'-hydroxyisoflavone reductase = any of Homologues of isoflavone reductase homolog IRL (LOC_OS01G01650.1), Homologues of isoflavone reductase (LOC_OS01G01660.1)
  Homologues of isoflavone reductase homolog IRL (LOC_OS01G01650.1) = any of CCACVL1_16821, CCACVL1_16825, CCACVL1_16822, CCACVL1_22674, CCACVL1_08934
  Homologues of isoflavone reductase (LOC_OS01G01660.1) = any of CCACVL1_16821, CCACVL1_16830, CCACVL1_16825, CCACVL1_08932, CCACVL1_16822, CCACVL1_22674, CCACVL1_08934

Members (7): CCACVL1_08932, CCACVL1_08934, CCACVL1_16821, CCACVL1_16822, CCACVL1_16825, CCACVL1_16830, CCACVL1_22674